Coenzyme F420 biosynthesis in Geodermatophilus dictyosporus

Class: Cofactor biosynthesis. Proteins placed by automatic annotation (unreviewed entries).

Member: phosphoenolpyruvate guanylyltransferase (EC 2.7.7.105). Genes: fbiD (SAMN05660464_1358, A0A1I5KRE0)
  phosphoenolpyruvate + GTP + H(+) = enolpyruvoyl-2-diphospho-5'-guanosine + diphosphate [RHEA:30519]
